# ASB4
Organism: Homo sapiens
Evidence: text mining, prediction, high-throughput screens or automatic expansion of pathway diagrams; not curated as such by hand
Identifier: Q9Y574
Protein name: Ankyrin repeat and SOCS box protein 4

Text-mined or predicted regulation:
- STAT1 (Signal transducer and activator of transcription 1-alpha/beta) regulates transcription of ASB4 [PAZAR, DoRothEA confidence D; PMID 17558387]
- Transcription factors without a cited paper, each regulates transcription of ASB4: CEBPA, CTCF, ESR1, FOS, FOXA1, GATA2, GATA3, HNF4A, MITF, TFAP2C [PAZAR, DoRothEA confidence D]; PROX1 [ReMap, DoRothEA confidence D]